Lipid metabolism > fatty acid metabolism > fatty acid degradation > alternative beta-oxidation > monofunctionial hydroxyacyl-CoA dehydrogenase
Marchantia polymorpha, MapMan bin assignment (MapMan store resource 538)

Identifier: 5.1.9.3.2
Parent bin: Lipid metabolism > fatty acid metabolism > fatty acid degradation > alternative beta-oxidation

Genes assigned to this bin (1):
- mapoly0111s0015
